Chitinophaga pollutisoli GPA1

Carbohydrate-active enzymes of this genome, by CAZy family (locus or protein name [GenBank protein]).
Taxonomy ID: 3133966
Lineage: cellular organisms; Bacteria; Pseudomonadati; FCB group; Bacteroidota/Chlorobiota group; Bacteroidota; Chitinophagia; Chitinophagales; Chitinophagaceae; Chitinophaga
Glycoside Hydrolases (GH) in 121 proteins; GlycosylTransferases (GT) in 56 proteins; Polysaccharide Lyases (PL) in 6 proteins; Carbohydrate Esterases (CE) in 9 proteins; Carbohydrate-Binding Modules (CBM) in 16 proteins

GH1 (1): WJU16_19310 [WZN40121.1]
GH2 (3): WJU16_23420 [WZN40917.1]; WJU16_01510 [WZN41715.1]; WJU16_09725 [WZN43308.1]
GH3 (2): WJU16_14040 [WZN39123.1]; WJU16_09260 (BglX) [WZN43219.1]
GH5 (1): WJU16_23320 [WZN40898.1]
GH5+CBM6 (1): WJU16_00930 [WZN41601.1]
GH9 (2): WJU16_01315 [WZN41676.1]; WJU16_12220 [WZN43792.1]
GH10 (1): WJU16_16685 [WZN39639.1]
GH13 (1): WJU16_05130 [WZN42415.1]
GH16 (3): WJU16_02415 (fragment) [WZN41890.1]; WJU16_24205 [WZN41069.1]; WJU16_02420 (fragment) [WZN41891.1]
GH18 (2): WJU16_05750 [WZN42536.1]; WJU16_09285 [WZN43224.1]
GH20 (8): WJU16_08345 [WZN43858.1]; WJU16_09280 [WZN43223.1]; WJU16_16250 [WZN39554.1]; WJU16_20190 [WZN40289.1]; WJU16_07530 [WZN42883.1]; WJU16_19685 [WZN40194.1]; WJU16_01630 [WZN41738.1]; WJU16_16730 [WZN39647.1]
GH23 (1): WJU16_16395 [WZN39582.1]
GH25 (1): WJU16_13460 [WZN39011.1]
GH26 (2): WJU16_25300 [WZN41284.1]; WJU16_16625 [WZN39627.1]
GH29 (13): WJU16_12635 (fragment) [WZN38850.1]; WJU16_04650 [WZN42320.1]; WJU16_05640 (fragment) [WZN42514.1]; WJU16_19690 [WZN40195.1]; WJU16_19745 [WZN40206.1]; WJU16_23520 [WZN40937.1]; WJU16_04680 [WZN42326.1]; WJU16_05820 [WZN42550.1]; WJU16_09205 [WZN43208.1]; WJU16_15615 [WZN39429.1]; WJU16_25120 [WZN41249.1]; WJU16_09720 [WZN43307.1]; WJU16_12640 (fragment) [WZN43870.1]
GH30 (2): WJU16_23440 [WZN40921.1]; WJU16_24210 [WZN41070.1]
GH31 (4): WJU16_12260 [WZN43797.1]; WJU16_20465 [WZN40344.1]; WJU16_01445 [WZN41702.1]; WJU16_01985 [WZN41805.1]
GH32 (1): WJU16_22900 [WZN40814.1]
GH33 (4): WJU16_23110 [WZN40856.1]; WJU16_23575 [WZN40947.1]; WJU16_23105 [WZN40855.1]; WJU16_08340 [WZN43040.1]
GH35 (2): WJU16_05460 [WZN42478.1]; WJU16_05470 [WZN42480.1]
GH43 (7): WJU16_01805 (fragment) [WZN41771.1]; WJU16_01800 (fragment) [WZN43843.1]; WJU16_02680 [WZN41940.1]; WJU16_05270 [WZN42442.1]; WJU16_00525 [WZN41521.1]; WJU16_06620 [WZN42707.1]; WJU16_25380 [WZN41300.1]
GH44 (1): WJU16_06565 [WZN42696.1]
GH46 (1): WJU16_17570 [WZN39790.1]
GH51 (1): WJU16_01375 [WZN41688.1]
GH57 (1): WJU16_22740 [WZN40782.1]
GH63 (1): WJU16_09450 [WZN43256.1]
GH73 (1): WJU16_10540 [WZN43467.1]
GH73+CBM50+CBM50 (1): WJU16_17705 [WZN39817.1]
GH76 (3): WJU16_04775 [WZN42345.1]; WJU16_24720 [WZN41171.1]; WJU16_04780 [WZN42346.1]
GH77 (1): WJU16_06270 [WZN42638.1]
GH78 (6): WJU16_24135 [WZN41055.1]; WJU16_25590 [WZN41342.1]; WJU16_01095 [WZN41634.1]; WJU16_08385 [WZN43048.1]; WJU16_01790 (fragment) [WZN41770.1]; WJU16_16565 [WZN39615.1]
GH88 (4): WJU16_08775 [WZN43125.1]; WJU16_08665 [WZN43103.1]; WJU16_19030 [WZN40067.1]; WJU16_09660 [WZN43295.1]
GH92 (6): WJU16_08740 [WZN43118.1]; WJU16_04800 [WZN42350.1]; WJU16_08745 [WZN43119.1]; WJU16_07525 [WZN42882.1]; WJU16_16645 [WZN39631.1]; WJU16_24620 [WZN41151.1]
GH95 (5): WJU16_01860 [WZN41781.1]; WJU16_19740 [WZN40205.1]; WJU16_05465 [WZN42479.1]; WJU16_09180 [WZN43204.1]; WJU16_09225 [WZN43212.1]
GH97 (1): WJU16_02140 [WZN41835.1]
GH105 (2): WJU16_09365 [WZN43239.1]; WJU16_08790 [WZN43128.1]
GH109 (1): WJU16_03875 [WZN42174.1]
GH116 (1): WJU16_05785 [WZN42543.1]
GH123 (2): WJU16_04735 [WZN42337.1]; WJU16_17180 [WZN39715.1]
GH125 (1): WJU16_18230 [WZN39918.1]
GH130 (3): WJU16_05170 [WZN42423.1]; WJU16_23715 [WZN40974.1]; WJU16_20370 [WZN40325.1]
GH133 (1): WJU16_22720 (fragment) [WZN43892.1]
GH140 (1): WJU16_04560 [WZN42304.1]
GH144 (1): WJU16_09185 [WZN43861.1]
GH158 (2): WJU16_16615 (fragment) [WZN39625.1]; WJU16_25310 (fragment) [WZN41286.1]
GH163 (1): WJU16_05040 [WZN42397.1]
GH165 (1): WJU16_01710 [WZN41754.1]
GH171 (2): WJU16_20025 [WZN40260.1]; WJU16_24650 [WZN41157.1]
GH172 (1): WJU16_05840 [WZN42554.1]
GH177 (1): WJU16_13850 [WZN39087.1]
GH195 (1): WJU16_24640 [WZN41155.1]
GHnc (2): WJU16_06455 [WZN42674.1]; WJU16_23215 [WZN40877.1]
GT2 (18): WJU16_01885 [WZN41785.1]; WJU16_06120 [WZN42609.1]; WJU16_00170 [WZN41452.1]; WJU16_20080 [WZN40270.1]; WJU16_05030 [WZN42395.1]; WJU16_12530 [WZN38829.1]; WJU16_23835 [WZN40997.1]; WJU16_00195 [WZN41457.1]; WJU16_19480 [WZN40153.1]; WJU16_03725 (fragment) [WZN42144.1]; WJU16_03715 [WZN42142.1]; WJU16_23825 [WZN40995.1]; WJU16_25305 [WZN41285.1]; WJU16_16620 [WZN39626.1]; WJU16_21705 [WZN40583.1]; WJU16_05025 [WZN42394.1]; WJU16_12540 [WZN38831.1]; WJU16_11570 [WZN43664.1]
GT3 (1): WJU16_22735 (fragment) [WZN40781.1]
GT4 (15): WJU16_23720 (fragment) [WZN40975.1]; WJU16_12520 [WZN38827.1]; WJU16_22745 [WZN40783.1]; WJU16_00185 [WZN41455.1]; WJU16_21630 [WZN40568.1]; WJU16_00240 [WZN41465.1]; WJU16_01890 [WZN41786.1]; WJU16_12535 [WZN38830.1]; WJU16_04365 [WZN42268.1]; WJU16_23830 [WZN40996.1]; WJU16_10725 (BshA) [WZN43503.1]; WJU16_11310 [WZN43615.1]; WJU16_11550 [WZN43660.1]; WJU16_23725 [WZN40976.1]; WJU16_12415 [WZN43826.1]
GT5 (2): WJU16_23705 [WZN40972.1]; WJU16_00285 (fragment) [WZN41474.1]
GT6 (1): WJU16_23810 [WZN40992.1]
GT10 (1): WJU16_17295 (fragment) [WZN39738.1]
GT11 (3): WJU16_19120 (fragment) [WZN40084.1]; WJU16_19135 (fragment) [WZN40087.1]; WJU16_23820 [WZN40994.1]
GT19 (1): WJU16_09735 (LpxB) [WZN43310.1]
GT20 (1): WJU16_00910 (GgpS) (fragment) [WZN41597.1]
GT26 (1): WJU16_11320 [WZN43617.1]
GT28 (1): WJU16_17210 (MurG) [WZN39721.1]
GT30 (1): WJU16_17855 [WZN39846.1]
GT35 (1): WJU16_22730 (GlgP) [WZN40780.1]
GT51 (3): WJU16_07855 [WZN42946.1]; WJU16_10460 (fragment) [WZN43452.1]; WJU16_13775 (MtgA) [WZN39072.1]
GT81 (1): WJU16_15015 [WZN39314.1]
GT119 (2): WJU16_17215 [WZN39722.1]; WJU16_15680 (RodA) [WZN39442.1]
GTnc (3): WJU16_17635 [WZN39803.1]; WJU16_00210 [WZN41460.1]; WJU16_12560 [WZN38835.1]
PL6 (1): WJU16_03890 [WZN42177.1]
PL9 (1): WJU16_18045 [WZN39882.1]
PL21 (1): WJU16_16805 [WZN39662.1]
PL29 (1): WJU16_19875 [WZN40230.1]
PL35 (1): WJU16_01065 [WZN41628.1]
PL38 (1): WJU16_09175 [WZN43203.1]
CE2 (1): WJU16_18995 [WZN40061.1]
CE4 (2): WJU16_19460 [WZN40149.1]; WJU16_15425 (fragment) [WZN39394.1]
CE9 (2): WJU16_12195 (NagA) [WZN43787.1]; WJU16_00540 (NagA) [WZN41524.1]
CE11 (1): WJU16_16010 [WZN39508.1]
CE14 (1): WJU16_02125 (Bshb1) [WZN41832.1]
CE15 (1): WJU16_09505 [WZN43266.1]
CE20 (1): WJU16_09265 [WZN43220.1]
CBM6 (1): WJU16_16120 (fragment) [WZN39530.1]
CBM6+CBM6 (1): WJU16_23980 [WZN41025.1]
CBM13 (1): WJU16_02145 [WZN41836.1]
CBM32 (7): WJU16_05725 [WZN42531.1]; WJU16_02470 [WZN41900.1]; WJU16_08130 [WZN43001.1]; WJU16_02150 [WZN41837.1]; WJU16_04700 [WZN42330.1]; WJU16_23880 [WZN41005.1]; WJU16_03895 (fragment) [WZN42178.1]
CBM32+GH29 (1): WJU16_07460 [WZN42869.1]
CBM48+GH13 (1): WJU16_02055 (GlgB) [WZN41819.1]
CBM50 (1): WJU16_14515 [WZN39215.1]
CBMnc (1): WJU16_16590 [WZN39620.1]